# Protein homeostasis > ubiquitin-proteasome system > 26S proteasome > 19S regulatory particle > ATPase components > regulatory component RPT2

Organism: Petunia axillaris
Source: MapMan bin assignment (PLAZA 5.0)

Genes assigned to this bin (2):
- Peaxi162Scf00499g00110
- Peaxi162Scf00052g01813

Identifier: 19.2.5.2.1.2
Parent bin: Protein homeostasis > ubiquitin-proteasome system > 26S proteasome > 19S regulatory particle > ATPase components
